Organism: Callithrix jacchus

Receptors in cell-cell communication lists:
- ENSCJAG00000021672: listed by ConnectomeDB2025; inferred from the human pair; PMID 21821723
- ENSCJAG00000079270: listed by ConnectomeDB2025; inferred from the human pair; PMID 8906746
- ENSCJAG00000087008: listed by ConnectomeDB2025; inferred from the human pair; PMID 33790888
- FCAR: listed by ConnectomeDB2025; inferred from the human pair; PMID 33790888
- FCGR1A: listed by ConnectomeDB2025; inferred from the human pair; PMID 18412163, 33790888
- FCGR2A: listed by ConnectomeDB2025; inferred from the human pair; PMID 33790888, 27207525

Ligand: CRP